# Peptidoglycan biosynthesis - Sinorhizobium americanum
KEGG pathway same00550
Organism: Sinorhizobium americanum (Prokaryotes > Bacteria > Alphaproteobacteria > Sinorhizobium)
Genes are placed on KEGG's reference pathway by orthology. The organism may not use every step.
Class: Metabolism > Glycan biosynthesis and metabolism

Reactions:
UDP-N-acetyl-alpha-D-glucosamine => UDP-N-acetyl-3-(1-carboxyvinyl)-D-glucosamine. Phosphoenolpyruvate + UDP-N-acetyl-alpha-D-glucosamine <=> UDP-N-acetyl-3-(1-carboxyvinyl)-D-glucosamine + Orthophosphate (R00660, EC 2.5.1.7). Catalysed by UDP-N-acetylglucosamine 1-carboxyvinyltransferase: murA (SAMCFNEI73_Ch0578).
UDP-N-acetyl-3-(1-carboxyvinyl)-D-glucosamine => UDP-N-acetylmuramate. UDP-N-acetylmuramate + NAD+ <=> UDP-N-acetyl-3-(1-carboxyvinyl)-D-glucosamine + NADH + H+ (R03191, EC 1.3.1.98). Catalysed by UDP-N-acetylmuramate dehydrogenase: murB (SAMCFNEI73_Ch2460).
UDP-N-acetylmuramate => UDP-N-acetylmuramoyl-L-alanine. ATP + UDP-N-acetylmuramate + L-Alanine <=> ADP + Orthophosphate + UDP-N-acetylmuramoyl-L-alanine (R03193, EC 6.3.2.8). Catalysed by UDP-N-acetylmuramate--alanine ligase: murC (SAMCFNEI73_Ch2461).
UDP-N-acetylmuramoyl-L-alanine => UDP-N-acetylmuramoyl-L-alanyl-D-glutamate. ATP + UDP-N-acetylmuramoyl-L-alanine + D-Glutamate <=> ADP + Orthophosphate + UDP-N-acetylmuramoyl-L-alanyl-D-glutamate (R02783, EC 6.3.2.9). Catalysed by UDP-N-acetylmuramoylalanine--D-glutamate ligase: murD (SAMCFNEI73_Ch2464).
UDP-N-acetylmuramoyl-L-alanyl-gamma-D-glutamyl-L-lysine + D-Alanyl-D-alanine => UDPMurNAc(oyl-L-Ala-D-gamma-Glu-L-Lys-D-Ala-D-Ala). ATP + UDP-N-acetylmuramoyl-L-alanyl-gamma-D-glutamyl-L-lysine + D-Alanyl-D-alanine <=> ADP + Orthophosphate + UDPMurNAc(oyl-L-Ala-D-gamma-Glu-L-Lys-D-Ala-D-Ala) (R04573, EC 6.3.2.10). Catalysed by UDP-N-acetylmuramoyl-tripeptide--D-alanyl-D-alanine ligase: murF (SAMCFNEI73_Ch2466).
UDPMurNAc(oyl-L-Ala-D-gamma-Glu-L-Lys-D-Ala-D-Ala) + di-trans,poly-cis-Undecaprenyl phosphate => MurAc(oyl-L-Ala-D-gamma-Glu-L-Lys-D-Ala-D-Ala)-diphospho-undecaprenol. UDPMurNAc(oyl-L-Ala-D-gamma-Glu-L-Lys-D-Ala-D-Ala) + di-trans,poly-cis-Undecaprenyl phosphate <=> UMP + MurAc(oyl-L-Ala-D-gamma-Glu-L-Lys-D-Ala-D-Ala)-diphospho-undecaprenol (R05629, EC 2.7.8.13). Catalysed by phospho-N-acetylmuramoyl-pentapeptide-transferase: mraY (SAMCFNEI73_Ch2465).
MurAc(oyl-L-Ala-D-gamma-Glu-L-Lys-D-Ala-D-Ala)-diphospho-undecaprenol => Undecaprenyl-diphospho-N-acetylmuramoyl-(N-acetylglucosamine)-L-alanyl-gamma-D-glutamyl-L-lysyl-D-alanyl-D-alanine. MurAc(oyl-L-Ala-D-gamma-Glu-L-Lys-D-Ala-D-Ala)-diphospho-undecaprenol + UDP-N-acetyl-alpha-D-glucosamine <=> Undecaprenyl-diphospho-N-acetylmuramoyl-(N-acetylglucosamine)-L-alanyl-gamma-D-glutamyl-L-lysyl-D-alanyl-D-alanine + UDP (R05662, EC 2.4.1.227). Catalysed by UDP-N-acetylglucosamine--N-acetylmuramyl-(pentapeptide) pyrophosphoryl-undecaprenol N-acetylglucosamine transferase: murG (SAMCFNEI73_Ch2462).
UDP-N-acetylmuramoyl-L-alanyl-D-glutamate => UDP-N-acetylmuramoyl-L-alanyl-gamma-D-glutamyl-meso-2,6-diaminopimelate. ATP + UDP-N-acetylmuramoyl-L-alanyl-D-glutamate + meso-2,6-Diaminoheptanedioate <=> ADP + Orthophosphate + UDP-N-acetylmuramoyl-L-alanyl-gamma-D-glutamyl-meso-2,6-diaminopimelate (R02788, EC 6.3.2.13). Catalysed by UDP-N-acetylmuramoyl-L-alanyl-D-glutamate--2,6-diaminopimelate ligase: murE (SAMCFNEI73_Ch2467).
UDP-N-acetylmuramoyl-L-alanyl-gamma-D-glutamyl-meso-2,6-diaminopimelate + D-Alanyl-D-alanine => UDP-N-acetylmuramoyl-L-alanyl-D-glutamyl-6-carboxy-L-lysyl-D-alanyl-D-alanine. ATP + UDP-N-acetylmuramoyl-L-alanyl-gamma-D-glutamyl-meso-2,6-diaminopimelate + D-Alanyl-D-alanine <=> ADP + Orthophosphate + UDP-N-acetylmuramoyl-L-alanyl-D-glutamyl-6-carboxy-L-lysyl-D-alanyl-D-alanine (R04617, EC 6.3.2.10). Catalysed by UDP-N-acetylmuramoyl-tripeptide--D-alanyl-D-alanine ligase: murF.
UDP-N-acetylmuramoyl-L-alanyl-D-glutamyl-6-carboxy-L-lysyl-D-alanyl-D-alanine + di-trans,poly-cis-Undecaprenyl phosphate => Undecaprenyl-diphospho-N-acetylmuramoyl-L-alanyl-D-glutamyl-meso-2,6-diaminopimeloyl-D-alanyl-D-alanine. UDP-N-acetylmuramoyl-L-alanyl-D-glutamyl-6-carboxy-L-lysyl-D-alanyl-D-alanine + di-trans,poly-cis-Undecaprenyl phosphate <=> UMP + Undecaprenyl-diphospho-N-acetylmuramoyl-L-alanyl-D-glutamyl-meso-2,6-diaminopimeloyl-D-alanyl-D-alanine (R05630, EC 2.7.8.13). Catalysed by phospho-N-acetylmuramoyl-pentapeptide-transferase: mraY.
Undecaprenyl-diphospho-N-acetylmuramoyl-L-alanyl-D-glutamyl-meso-2,6-diaminopimeloyl-D-alanyl-D-alanine => Undecaprenyl-diphospho-N-acetylmuramoyl-(N-acetylglucosamine)-L-alanyl-D-glutamyl-meso-2,6-diaminopimeloyl-D-alanyl-D-alanine. Undecaprenyl-diphospho-N-acetylmuramoyl-L-alanyl-D-glutamyl-meso-2,6-diaminopimeloyl-D-alanyl-D-alanine + UDP-N-acetyl-alpha-D-glucosamine <=> Undecaprenyl-diphospho-N-acetylmuramoyl-(N-acetylglucosamine)-L-alanyl-D-glutamyl-meso-2,6-diaminopimeloyl-D-alanyl-D-alanine + UDP (R05032, EC 2.4.1.227). Catalysed by UDP-N-acetylglucosamine--N-acetylmuramyl-(pentapeptide) pyrophosphoryl-undecaprenol N-acetylglucosamine transferase: murG.
UDP-N-acetyl-3-(1-carboxyvinyl)-D-glucosamine => UDP-N-acetylmuramate. UDP-N-acetylmuramate + NADP+ <=> UDP-N-acetyl-3-(1-carboxyvinyl)-D-glucosamine + NADPH + H+ (R03192, EC 1.3.1.98). Catalysed by UDP-N-acetylmuramate dehydrogenase: murB.
D-Alanine <=> D-Alanyl-D-alanine. ATP + 2 D-Alanine <=> ADP + Orthophosphate + D-Alanyl-D-alanine (R01150, EC 6.3.2.4). Catalysed by D-alanine-D-alanine ligase: ddl (SAMCFNEI73_Ch2459).
trans,trans-Farnesyl diphosphate => di-trans,poly-cis-Undecaprenyl diphosphate. trans,trans-Farnesyl diphosphate + 8 Isopentenyl diphosphate <=> di-trans,poly-cis-Undecaprenyl diphosphate + 8 Diphosphate (R06447, EC 2.5.1.31). Catalysed by undecaprenyl diphosphate synthase: uppS (SAMCFNEI73_Ch1630).
di-trans,poly-cis-Undecaprenyl diphosphate => di-trans,poly-cis-Undecaprenyl phosphate. di-trans,poly-cis-Undecaprenyl diphosphate + H2O <=> di-trans,poly-cis-Undecaprenyl phosphate + Orthophosphate (R05627, EC 3.6.1.27). Catalysed by undecaprenyl-diphosphatase: uppP (SAMCFNEI73_Ch0322).

Other genes on the map:
mtgA (SAMCFNEI73_Ch3650): monofunctional biosynthetic peptidoglycan transglycosylase MtgA [K03814; EC 2.4.99.28]
pbpG (SAMCFNEI73_Ch0158): penicillin-binding protein 2D [K05366; EC 2.4.99.28, 3.4.16.4]
pbpG (SAMCFNEI73_Ch0575): penicillin-binding protein 2D [K05366; EC 2.4.99.28, 3.4.16.4]
pbpF (SAMCFNEI73_Ch1082): penicillin-binding protein 1F [K05366; EC 2.4.99.28, 3.4.16.4]
mrcA (SAMCFNEI73_Ch1449): penicillin binding peptidoglycan synthetase protein [K05366; EC 2.4.99.28, 3.4.16.4]
pbpC (SAMCFNEI73_pC0893): penicillin-binding protein 1C [K05367; EC 2.4.99.28]
ftsW (SAMCFNEI73_Ch2463): lipid II flippase FtsW [K03588; EC 2.4.99.28]
penA (SAMCFNEI73_Ch2468): penicillin-binding protein 2 [K03587; EC 3.4.16.4]
dacC (SAMCFNEI73_Ch0942): D-alanyl-D-alanine carboxypeptidase [K07258; EC 3.4.16.4]
dacA (SAMCFNEI73_Ch1539): D-alanyl-D-alanine carboxypeptidase [K07258; EC 3.4.16.4]
dacD (SAMCFNEI73_Ch1995): D-alanyl-D-alanine carboxypeptidase [K07258; EC 3.4.16.4]
